# Aminoacyl-tRNA biosynthesis - Photorhabdus thracensis
KEGG pathway ptt00970
Organism: Photorhabdus thracensis (Prokaryotes > Bacteria > Enterobacteria > Photorhabdus)
Genes are placed on KEGG's reference pathway by orthology. The organism may not use every step.
Class: Genetic Information Processing > Translation

[Reactions]
* L-Tyrosine => L-Tyrosyl-tRNA(Tyr). ATP + L-Tyrosine + tRNA(Tyr) <=> AMP + Diphosphate + L-Tyrosyl-tRNA(Tyr) (R02918, EC 6.1.1.1). Catalysed by tyrosyl-tRNA synthetase: VY86_18570.
* L-Alanine => L-Alanyl-tRNA. ATP + L-Alanine + tRNA(Ala) <=> AMP + Diphosphate + L-Alanyl-tRNA (R03038, EC 6.1.1.7). Catalysed by alanyl-tRNA synthetase: VY86_01610.
* L-Arginine => L-Arginyl-tRNA(Arg). ATP + L-Arginine + tRNA(Arg) <=> AMP + Diphosphate + L-Arginyl-tRNA(Arg) (R03646, EC 6.1.1.19). Catalysed by arginyl-tRNA synthetase: VY86_20520.
* L-Asparagine => L-Asparaginyl-tRNA(Asn). ATP + L-Asparagine + tRNA(Asn) <=> AMP + Diphosphate + L-Asparaginyl-tRNA(Asn) (R03648, EC 6.1.1.22). Catalysed by asparaginyl-tRNA synthetase: VY86_22175.
* L-Asparaginyl-tRNA(Asn) => L-Aspartyl-tRNA(Asn). L-Asparaginyl-tRNA(Asn) + L-Glutamate + Orthophosphate + ADP <=> L-Aspartyl-tRNA(Asn) + L-Glutamine + ATP + H2O (R04212, EC 6.3.5.6). Catalysed by aspartyl-tRNA(Asn)/glutamyl-tRNA(Gln) amidotransferase subunit A: VY86_04685.
* L-Cysteine => L-Cysteinyl-tRNA(Cys). ATP + L-Cysteine + tRNA(Cys) <=> AMP + Diphosphate + L-Cysteinyl-tRNA(Cys) (R03650, EC 6.1.1.16). Catalysed by cysteinyl-tRNA synthetase: cysS (VY86_03125).
* L-Glutamine => Glutaminyl-tRNA. ATP + L-Glutamine + tRNA(Gln) <=> AMP + Diphosphate + Glutaminyl-tRNA (R03652, EC 6.1.1.18). Catalysed by glutaminyl-tRNA synthetase: VY86_01175.
* Glutaminyl-tRNA => L-Glutamyl-tRNA(Gln). Glutaminyl-tRNA + L-Glutamate + Orthophosphate + ADP <=> L-Glutamyl-tRNA(Gln) + L-Glutamine + ATP + H2O (R03905, EC 6.3.5.7). Catalysed by aspartyl-tRNA(Asn)/glutamyl-tRNA(Gln) amidotransferase subunit A: VY86_04685.
* Glycine => Glycyl-tRNA(Gly). ATP + Glycine + tRNA(Gly) <=> AMP + Diphosphate + Glycyl-tRNA(Gly) (R03654, EC 6.1.1.14). Catalysed by glycyl-tRNA synthetase alpha chain: VY86_09425; glycyl-tRNA synthetase beta chain: glyS (VY86_09430).
* L-Histidine => L-Histidyl-tRNA(His). ATP + L-Histidine + tRNA(His) <=> AMP + Diphosphate + L-Histidyl-tRNA(His) (R03655, EC 6.1.1.21). Catalysed by histidyl-tRNA synthetase: hisS (VY86_00735).
* L-Isoleucine => L-Isoleucyl-tRNA(Ile). ATP + L-Isoleucine + tRNA(Ile) <=> AMP + Diphosphate + L-Isoleucyl-tRNA(Ile) (R03656, EC 6.1.1.5). Catalysed by isoleucyl-tRNA synthetase: ileS (VY86_04925).
* L-Leucine => L-Leucyl-tRNA. ATP + L-Leucine + tRNA(Leu) <=> AMP + Diphosphate + L-Leucyl-tRNA (R03657, EC 6.1.1.4). Catalysed by leucyl-tRNA synthetase: leuS (VY86_01285).
* L-Lysine => L-Lysyl-tRNA. ATP + L-Lysine + tRNA(Lys) <=> AMP + Diphosphate + L-Lysyl-tRNA (R03658, EC 6.1.1.6). Catalysed by lysyl-tRNA synthetase, class II: lysS (VY86_14175).
* L-Methionine => L-Methionyl-tRNA. ATP + L-Methionine + tRNA(Met) <=> AMP + Diphosphate + L-Methionyl-tRNA (R03659, EC 6.1.1.10). Catalysed by methionyl-tRNA synthetase: metG (VY86_15420).
* L-Methionyl-tRNA + 10-Formyltetrahydrofolate <=> Tetrahydrofolate + N-Formylmethionyl-tRNA (R03940, EC 2.1.2.9). Catalysed by methionyl-tRNA formyltransferase: fmt (VY86_06800), VY86_11455.
* L-Phenylalanine => L-Phenylalanyl-tRNA(Phe). ATP + L-Phenylalanine + tRNA(Phe) <=> AMP + Diphosphate + L-Phenylalanyl-tRNA(Phe) (R03660, EC 6.1.1.20). Catalysed by phenylalanyl-tRNA synthetase alpha chain: VY86_18175; phenylalanyl-tRNA synthetase beta chain: pheT (VY86_18180).
* L-Proline => L-Prolyl-tRNA(Pro). ATP + L-Proline + tRNA(Pro) <=> AMP + Diphosphate + L-Prolyl-tRNA(Pro) (R03661, EC 6.1.1.15). Catalysed by prolyl-tRNA synthetase: VY86_04265.
* L-Serine => L-Seryl-tRNA(Ser). ATP + L-Serine + tRNA(Ser) <=> AMP + Diphosphate + L-Seryl-tRNA(Ser) (R03662, EC 6.1.1.11). Catalysed by seryl-tRNA synthetase: VY86_15685.
* L-Threonine => L-Threonyl-tRNA(Thr). ATP + L-Threonine + tRNA(Thr) <=> AMP + Diphosphate + L-Threonyl-tRNA(Thr) (R03663, EC 6.1.1.3). Catalysed by threonyl-tRNA synthetase: thrS (VY86_18155).
* L-Tryptophan => L-Tryptophanyl-tRNA(Trp). ATP + L-Tryptophan + tRNA(Trp) <=> AMP + Diphosphate + L-Tryptophanyl-tRNA(Trp) (R03664, EC 6.1.1.2). Catalysed by tryptophanyl-tRNA synthetase: VY86_08320.
* L-Valine => L-Valyl-tRNA(Val). ATP + L-Valine + tRNA(Val) <=> AMP + Diphosphate + L-Valyl-tRNA(Val) (R03665, EC 6.1.1.9). Catalysed by valyl-tRNA synthetase: VY86_10620.
* L-Aspartate => L-Aspartyl-tRNA(Asp). tRNA(Asp) + L-Aspartate + ATP <=> L-Aspartyl-tRNA(Asp) + Diphosphate + AMP (R05577, EC 6.1.1.12). Catalysed by aspartyl-tRNA synthetase: VY86_20430.
* L-Glutamate => L-Glutamyl-tRNA(Glu). tRNA(Glu) + L-Glutamate + ATP <=> L-Glutamyl-tRNA(Glu) + Diphosphate + AMP (R05578, EC 6.1.1.17). Catalysed by glutamyl-tRNA synthetase: gltX (VY86_00600).
* L-Serine => L-Seryl-tRNA(Sec). ATP + L-Serine + tRNA(Sec) <=> AMP + Diphosphate + L-Seryl-tRNA(Sec) (R08218, EC 6.1.1.11). Catalysed by seryl-tRNA synthetase: VY86_15685.
* L-Seryl-tRNA(Sec) => L-Selenocysteinyl-tRNA(Sec). L-Seryl-tRNA(Sec) + Selenophosphoric acid <=> L-Selenocysteinyl-tRNA(Sec) + Orthophosphate (R08219, EC 2.9.1.1). Catalysed by L-seryl-tRNA(Ser) seleniumtransferase: VY86_07915.

[Other genes on the map]
* VY86_00610: tRNA-Ala [K14218]
* VY86_00615: tRNA-Ala [K14218]
* VY86_05645: tRNA-Ala [K14218]
* VY86_11015: tRNA-Ala [K14218]
* VY86_00565: tRNA-Arg [K14219]
* VY86_01585: tRNA-Arg [K14219]
* VY86_01590: tRNA-Arg [K14219]
* VY86_01595: tRNA-Arg [K14219]
* VY86_03140: tRNA-Arg [K14219]
* VY86_06535: tRNA-Arg [K14219]
* VY86_21860: tRNA-Asn [K14220]
* VY86_21870: tRNA-Asn [K14220]
* VY86_21875: tRNA-Asn [K14220]
* VY86_21880: tRNA-Asn [K14220]
* VY86_02635: tRNA-Asp [K14221]
* VY86_04210: tRNA-Asp [K14221]
* VY86_06740: tRNA-Asp [K14221]
* VY86_20825: tRNA-Cys [K14222]
* VY86_01210: tRNA-Gln [K14223]
* VY86_01215: tRNA-Gln [K14223]
* VY86_01225: tRNA-Gln [K14223]
* VY86_01470: tRNA-Glu [K14224]
* VY86_04225: tRNA-Glu [K14224]
* VY86_06755: tRNA-Glu [K14224]
* VY86_07025: tRNA-Glu [K14224]
* VY86_08205: tRNA-Glu [K14224]
* VY86_06310: tRNA-Gly [K14225]
* VY86_06315: tRNA-Gly [K14225]
* VY86_06320: tRNA-Gly [K14225]
* VY86_06975: tRNA-Gly [K14225]
* VY86_14170: tRNA-Gly [K14225]
* VY86_20820: tRNA-Gly [K14225]
* VY86_06530: tRNA-His [K14226]
* VY86_05650: tRNA-Ile [K14227]
* VY86_11010: tRNA-Ile [K14227]
* VY86_01205: tRNA-Leu [K14228]
* VY86_05215: tRNA-Leu [K14228]
* VY86_05220: tRNA-Leu [K14228]
* VY86_06525: tRNA-Leu [K14228]
* VY86_10335: tRNA-Leu [K14228]
* VY86_10650: tRNA-Leu [K14228]
* VY86_20830: tRNA-Leu [K14228]
* VY86_00575: tRNA-Lys [K14229]
* VY86_00580: tRNA-Lys [K14229]
* VY86_14345: tRNA-Lys [K14229]
* VY86_14350: tRNA-Lys [K14229]
* VY86_14355: tRNA-Lys [K14229]
* VY86_21150: tRNA-Lys [K14229]
* VY86_01200: tRNA-Met [K14230]
* VY86_01220: tRNA-Met [K14230]
* VY86_04605: tRNA-Met [K14230]
* VY86_04610: tRNA-Met [K14230]
* VY86_04615: tRNA-Met [K14230]
* VY86_10340: tRNA-Met [K14230]
* VY86_13505: tRNA-Met [K14230]
* VY86_12280: tRNA-Phe [K14231]
* VY86_12785: tRNA-Phe [K14231]
* VY86_06520: tRNA-Pro [K14232]
* VY86_09445: tRNA-Pro [K14232]
* VY86_16910: tRNA-Pro [K14232]
* VY86_01600: tRNA-Ser [K14233]
* VY86_16450: tRNA-Ser [K14233]
* VY86_20560: tRNA-Ser [K14233]
* VY86_22030: tRNA-Ser [K14233]
* VY86_06970: tRNA-Thr [K14234]
* VY86_06985: tRNA-Thr [K14234]
* VY86_07010: tRNA-Thr [K14234]
* VY86_16495: tRNA-Thr [K14234]
* VY86_06735: tRNA-Trp [K14235]
* VY86_06980: tRNA-Tyr [K14236]
* VY86_18910: tRNA-Tyr [K14236]
* VY86_00585: tRNA-Val [K14237]
* VY86_00590: tRNA-Val [K14237]
* VY86_00595: tRNA-Val [K14237]
* VY86_18480: tRNA-Val [K14237]
* VY86_18485: tRNA-Val [K14237]
